Ectoine biosynthesis in Streptomyces liangshanensis

Class: Amine and polyamine biosynthesis. Proteins placed by automatic annotation (unreviewed entries).

Sub-pathway: L-ectoine from L-aspartate 4-semialdehyde
Step 3 of 3: ectoine synthase (EC 4.2.1.108). Genes: HA039_01160 (A0A6G9GSP3)
  (2S)-4-acetamido-2-aminobutanoate = L-ectoine + H2O [RHEA:17281]
